beta-Alanine metabolism - Methanococcoides mangrovi FTZ1
KEGG pathway mmap00410
Organism: Methanococcoides mangrovi FTZ1
Derived from the reference map by orthology, which does not show that the pathway is active here.
Only part of this genome's gene assignments is listed here.
Class: Metabolism > Metabolism of other amino acids

[Reactions]
  L-Aspartate => beta-Alanine. L-Aspartate <=> beta-Alanine + CO2 (R00489, EC 4.1.1.11). Catalysed by tyrosine decarboxylase / aspartate 1-decarboxylase: mfnA (ACR3I3_02980).
